Organism: Capronia coronata CBS 617.96. Proteins placed by automatic annotation (unreviewed entries).

Sub-pathway: D-glyceraldehyde 3-phosphate and glycerone phosphate from D-glucose
Step 1 of 4: hexokinase (EC 2.7.1.1); glucokinase (EC 2.7.1.2). Genes: A1O1_01796 (W9ZFZ2)
  D-glucose + ATP = D-glucose 6-phosphate + ADP + H(+) [RHEA:17825]
  a D-hexose + ATP = a D-hexose 6-phosphate + ADP + H(+) [RHEA:22740]
  D-fructose + ATP = D-fructose 6-phosphate + ADP + H(+) [RHEA:16125]
Step 1 of 4: hexokinase (EC 2.7.1.1). Genes: A1O1_04543 (W9YQB5)
  a D-hexose + ATP = a D-hexose 6-phosphate + ADP + H(+) [RHEA:22740]
  D-fructose + ATP = D-fructose 6-phosphate + ADP + H(+) [RHEA:16125]
Step 2 of 4: glucose-6-phosphate isomerase (EC 5.3.1.9). Genes: pgi (A1O1_04349, W9Z9P1)
  alpha-D-glucose 6-phosphate = beta-D-fructose 6-phosphate [RHEA:11816]
Step 3 of 4: 6-phosphofructokinase (EC 2.7.1.11). Genes: A1O1_01279 (W9YUF4)
  beta-D-fructose 6-phosphate + ATP = beta-D-fructose 1,6-bisphosphate + ADP + H(+) [RHEA:16109]
Step 4 of 4: fructose-bisphosphate aldolase (EC 4.1.2.13). Genes: A1O1_08314 (W9XI19), A1O1_05844 (W9Y781), A1O1_04693 (W9YES4)
  beta-D-fructose 1,6-bisphosphate = D-glyceraldehyde 3-phosphate + dihydroxyacetone phosphate [RHEA:14729]

Sub-pathway: D-glyceraldehyde 3-phosphate from glycerone phosphate
Step 1 of 1: triose-phosphate isomerase (EC 5.3.1.1). Genes: A1O1_08944 (W9XEC2), A1O1_03706 (W9YDI9)
  D-glyceraldehyde 3-phosphate = dihydroxyacetone phosphate [RHEA:18585]

Sub-pathway: pyruvate from D-glyceraldehyde 3-phosphate
Step 1 of 5: glyceraldehyde-3-phosphate dehydrogenase (phosphorylating) (EC 1.2.1.12); glyceraldehyde-3-phosphate dehydrogenase (NAD(P)(+)) (phosphorylating) (EC 1.2.1.59). Genes: A1O1_02715 (W9YYF8)
  D-glyceraldehyde 3-phosphate + phosphate + NAD(+) = (2R)-3-phospho-glyceroyl phosphate + NADH + H(+) [RHEA:10300]
Step 3 of 5: phosphoglycerate mutase (2,3-diphosphoglycerate-dependent) (EC 5.4.2.11); phosphoglycerate mutase (2,3-diphosphoglycerate-independent) (EC 5.4.2.12). Genes: A1O1_02989 (W9YPW2)
  (2R)-2-phosphoglycerate = (2R)-3-phosphoglycerate [RHEA:15901]
Step 4 of 5: phosphopyruvate hydratase (EC 4.2.1.11). Genes: A1O1_01053 (W9YTU3)
  (2R)-2-phosphoglycerate = phosphoenolpyruvate + H2O [RHEA:10164]
Step 5 of 5: pyruvate kinase (EC 2.7.1.40). Genes: A1O1_01590 (W9ZPR7)
  pyruvate + ATP = phosphoenolpyruvate + ADP + H(+) [RHEA:18157]

Not placed at a step:
Other members. Genes: A1O1_03569 (W9YML3), A1O1_03739 (W9YN20), A1O1_02538 (W9YWT0)

Pathway: glycolysis (carbohydrate degradation) in Capronia coronata CBS 617.96.
